CMP-3-deoxy-D-manno-octulosonate biosynthesis in Bergeyella zoohelcum ATCC 43767

Class: Nucleotide-sugar biosynthesis. Proteins placed by automatic annotation (unreviewed entries).

Sub-pathway: CMP-3-deoxy-D-manno-octulosonate from 3-deoxy-D-manno-octulosonate and CTP
Step 1 of 1: 3-deoxy-manno-octulosonate cytidylyltransferase (EC 2.7.7.38). Genes: kdsB (HMPREF9699_02024, K1LQ46)
  3-deoxy-alpha-D-manno-oct-2-ulosonate + CTP = CMP-3-deoxy-beta-D-manno-octulosonate + diphosphate [RHEA:23448]
